UMP biosynthesis via salvage pathway in Spirosoma telluris

Class: Pyrimidine metabolism. Proteins placed by automatic annotation (unreviewed entries).

Other members. Genes: HMF3257_24005 (A0A327NV72)
